A KEGG organism pathway
Organism: Cellulomonas shaoxiangyii (Prokaryotes > Bacteria > Actinomycetota > Cellulomonas)
Genes are placed on KEGG's reference pathway by orthology. The organism may not use every step.

## Reaction sequence 1 (genes listed for only part of it)
(1) D-Glucose 1-phosphate => dTDP-glucose. dTTP + D-Glucose 1-phosphate <=> Diphosphate + dTDP-glucose (R02328, EC 2.7.7.24). Catalysed by glucose-1-phosphate thymidylyltransferase: rfbA (E5225_05855).
(2) dTDP-glucose => dTDP-4-oxo-6-deoxy-D-glucose. dTDP-glucose <=> dTDP-4-oxo-6-deoxy-D-glucose + H2O (R06513, EC 4.2.1.46). Catalysed by dTDP-glucose 4,6-dehydratase: E5225_09310, rfbB (E5225_05720).
(3) dTDP-4-oxo-6-deoxy-D-glucose <=> dTDP-4-dehydro-beta-L-rhamnose (R06514, EC 5.1.3.13). Catalysed by dTDP-4-dehydrorhamnose 3,5-epimerase: rfbC (E5225_05745), E5225_05780.
(4) dTDP-4-dehydro-beta-L-rhamnose => dTDP-L-rhamnose. Reaction R02777. No gene is listed for this step.

Name of this pathway: Polyketide sugar unit biosynthesis - Cellulomonas shaoxiangyii
KEGG pathway celz00523
Class: Metabolism > Metabolism of terpenoids and polyketides
